A KEGG organism pathway
Organism: Tympanuchus pallidicinctus (lesser prairie-chicken) (Eukaryotes > Animals > Birds > Galliformes)
Projected from a reference pathway through KEGG orthologs, so not all of it need apply to this organism.

[Genes]
  POLR2B (128080601): DNA-directed RNA polymerase II subunit RPB2 [K03010; EC 2.7.7.6]
  POLR2C (128082206): DNA-directed RNA polymerase II subunit RPB3 [K03011]
  128083523: DNA-directed RNA polymerase II subunit RPB11-a [K03008]
  POLR2D (128082385): DNA-directed RNA polymerase II subunit RPB4 [K03012]
  128079813: DNA-directed RNA polymerase II subunit RPB9 isoform X1 [K03017]
  128092013: DNA-directed RNA polymerase II subunit RPB9 isoform X1 [K03017]
  POLR3B (128073542): DNA-directed RNA polymerase III subunit RPC2 [K03021; EC 2.7.7.6]
  POLR3A (128077495): DNA-directed RNA polymerase III subunit RPC1 isoform X1 [K03018; EC 2.7.7.6]
  POLR1D (128076238): DNA-directed RNA polymerases I and III subunit RPAC2-like isoform X1 [K03020]
  POLR1C (128088805): DNA-directed RNA polymerases I and III subunit RPAC1 isoform X1 [K03027]
  POLR3C (128072018): DNA-directed RNA polymerase III subunit RPC3 [K03023]
  POLR3E (128079371): DNA-directed RNA polymerase III subunit RPC5 isoform X1 [K14721]
  POLR3F (128075491): DNA-directed RNA polymerase III subunit RPC6 isoform X1 [K03025]
  POLR3G (128089369): DNA-directed RNA polymerase III subunit RPC7 [K03024]
  POLR3H (128073698): DNA-directed RNA polymerase III subunit RPC8 isoform X1 [K03022]
  CRCP (128083578): DNA-directed RNA polymerase III subunit RPC9 isoform X1 [K25304]
  POLR3K (128079344): DNA-directed RNA polymerase III subunit RPC10 [K03019]
  POLR1B (128077202): DNA-directed RNA polymerase I subunit RPA2 [K03002; EC 2.7.7.6]
  POLR1A (128079823): DNA-directed RNA polymerase I subunit RPA1 [K02999; EC 2.7.7.6]
  POLR1F (128086475): DNA-directed RNA polymerase I subunit RPA43 [K03004]
  POLR1E (128089750): DNA-directed RNA polymerase I subunit RPA49 [K03005]
  POLR2E (128072037): DNA-directed RNA polymerases I, II, and III subunit RPABC1 [K03013]
  POLR2F (128073418): DNA-directed RNA polymerases I, II, and III subunit RPABC2 [K03014]
  POLR2H (128081857): DNA-directed RNA polymerases I, II, and III subunit RPABC3 [K03016]
  POLR2K (128091150): DNA-directed RNA polymerases I, II, and III subunit RPABC4 [K03009]
  POLR2L (128085424): DNA-directed RNA polymerases I, II, and III subunit RPABC5 [K03007]

The pathway described above: RNA polymerase - Tympanuchus pallidicinctus (lesser prairie-chicken)
KEGG pathway tpai03020
Class: Genetic Information Processing > Transcription
